# Ubiquinone and other terpenoid-quinone biosynthesis - Prevotella nigrescens
KEGG pathway pni00130
Organism: Prevotella nigrescens (Prokaryotes > Bacteria > Bacteroidota > Prevotella)
Projected from a reference pathway through KEGG orthologs, so not all of it need apply to this organism.
Only part of this genome's gene assignments is listed here.
Class: Metabolism > Metabolism of cofactors and vitamins

[Reactions]
- Chorismate <=> Isochorismate (R01717, EC 5.4.4.2). Catalysed by isochorismate synthase: J5A59_11400.
- Isochorismate => 2-Succinyl-5-enolpyruvyl-6-hydroxy-3-cyclohexene-1-carboxylate. Isochorismate + 2-Oxoglutarate <=> 2-Succinyl-5-enolpyruvyl-6-hydroxy-3-cyclohexene-1-carboxylate + CO2 (R08165, EC 2.2.1.9). Catalysed by 2-succinyl-5-enolpyruvyl-6-hydroxy-3-cyclohexene-1-carboxylate synthase: menD (J5A59_11395).
- 2-Succinylbenzoyl-CoA <=> 1,4-Dihydroxy-2-naphthoyl-CoA. 2-Succinylbenzoyl-CoA <=> 1,4-Dihydroxy-2-naphthoyl-CoA + H2O (R07263, EC 4.1.3.36). Catalysed by naphthoate synthase: menB (J5A59_11390).
- 2-Methoxy-6-all-trans-polyprenyl-1,4-benzoquinol => 5-Methoxy-2-methyl-3-(all-trans-polyprenyl)benzene-1,4-diol. S-Adenosyl-L-methionine + 2-Methoxy-6-all-trans-polyprenyl-1,4-benzoquinol <=> S-Adenosyl-L-homocysteine + 5-Methoxy-2-methyl-3-(all-trans-polyprenyl)benzene-1,4-diol (R09737, EC 2.1.1.201). Catalysed by demethylmenaquinone methyltransferase / 2-methoxy-6-polyprenyl-1,4-benzoquinol methylase: ubiE (J5A59_07985).
- 1,4-Dihydroxy-2-naphthoate + all-trans-Polyprenyl diphosphate => Demethylmenaquinol. all-trans-Polyprenyl diphosphate + 1,4-Dihydroxy-2-naphthoate <=> Demethylmenaquinol + Diphosphate + CO2 (R10757, EC 2.5.1.74). Catalysed by 1,4-dihydroxy-2-naphthoate polyprenyltransferase: menA (J5A59_09435).
- Demethylmenaquinol => Menaquinol. Demethylmenaquinol + S-Adenosyl-L-methionine <=> Menaquinol + S-Adenosyl-L-homocysteine (R09736, EC 2.1.1.163). Catalysed by demethylmenaquinone methyltransferase / 2-methoxy-6-polyprenyl-1,4-benzoquinol methylase: ubiE.
- 2-Polyprenyl-6-methoxy-1,4-benzoquinone + S-Adenosyl-L-methionine <=> 2-Polyprenyl-3-methyl-6-methoxy-1,4-benzoquinone + S-Adenosyl-L-homocysteine (R08774). Catalysed by demethylmenaquinone methyltransferase / 2-methoxy-6-polyprenyl-1,4-benzoquinol methylase: ubiE.
